# Spiroplasma clarkii CN-5

Carbohydrate-active enzymes of this genome, by CAZy family (locus or protein name [GenBank protein]).
Taxonomy ID: 2139
Lineage: cellular organisms; Bacteria; Bacillati; Mycoplasmatota; Mollicutes; Entomoplasmatales; Spiroplasmataceae; Spiroplasma
Glycoside Hydrolases (GH) in 44 proteins; GlycosylTransferases (GT) in 1 proteins; Polysaccharide Lyases (PL) in 1 proteins; Carbohydrate Esterases (CE) in 2 proteins; Carbohydrate-Binding Modules (CBM) in 2 proteins

GH1 (12): SCLARK_001383 [ARU91910.1]; SCLARK_00705 (BgL) [ARU91363.1]; SCLARK_001184 (BgL) [ARU91742.1]; SCLARK_001119 (Bgl2) [ARU91684.1]; SCLARK_00208 (fragment) [ARU90989.1]; SCLARK_001148 [ARU91709.1]; SCLAR_v1c07620 (BglA) [ATX71077.1]; SCLAR_v1c01040 (LacG) [ATX70439.1]; SCLAR_v1c04680 (BglA) [ATX70789.1]; SCLAR_v1c06020 (BglA) [ATX70921.1]; SCLAR_v1c01000 (LacG) [ATX70435.1]; SCLAR_v1c07860 (BglA) [ATX71101.1]
GH13 (3): SCLARK_00166 (fragment) [ARU90954.1]; SCLARK_00165 (fragment) [ARU90953.1]; SCLARK_00161 [ARU90949.1]
GH18 (1): SCLARK_001512 [ARU92025.1]
GH31 (1): SCLAR_v1c00560 (MalZ) [ATX70391.1]
GH32 (1): SCLARK_001051 [ARU91631.1]
GH35 (1): SCLARK_001277 [ARU91817.1]
GH38 (7): SCLARK_009 (fragment) [ARU90844.1]; SCLARK_00291 (fragment) [ARU91048.1]; SCLARK_00275 (fragment) [ARU91032.1]; SCLARK_007 (fragment) [ARU90842.1]; SCLARK_00290 (fragment) [ARU91047.1]; SCLARK_00277 (fragment) [ARU91034.1]; SCLARK_00288 [ARU91045.1]
GH53 (1): SCLARK_00747 [ARU91394.1]
GH65 (4): SCLARK_00160 (fragment) [ARU90948.1]; SCLARK_00159 (fragment) [ARU90947.1]; SCLARK_001716 [ARU92174.1]; SCLAR_v1c00570 (MapA) [ATX70392.1]
GH85 (6): SCLARK_00384 (fragment) [ARU91119.1]; SCLARK_00915 (fragment) [ARU91523.1]; SCLARK_00281 (fragment) [ARU91038.1]; SCLARK_00190 (fragment) [ARU90974.1]; SCLARK_00917 (fragment) [ARU91525.1]; SCLAR_v1c04930 [ATX70812.1]
GH88 (1): SCLARK_001262 (fragment) [ARU91804.1]
GH170 (4): SCLAR_v1c09030 [ATX71209.1]; SCLAR_v1c07480 [ATX71065.1]; SCLAR_v1c09320 (fragment) [ATX71238.1]; SCLAR_v1c09240 (fragment) [ATX71230.1]
GHnc (1): SCLAR_v1c06160 [ATX70935.1]
GTnc (1): SCLAR_v1c12800 (CpS) [ATX71578.1]
PL12 (1): SCLARK_001261 (fragment) [ARU91803.1]
CE4 (1): SCLARK_00887 (fragment) [ARU91498.1]
CE9 (1): SCLAR_v1c10790 (NagA) [ATX71379.1]
CBM34 (1): SCLARK_00164 [ARU90952.1]
CBM34+GH13 (1): SCLAR_v1c00600 (NplT) [ATX70395.1]